Organism: Pseudomonas viridiflava ICMP 13104. Proteins placed by automatic annotation (unreviewed entries).

Other members. Genes: lspA (AO067_07825, A0A0W0H4P5)

Pathway: lipoprotein biosynthesis (signal peptide cleavage) (protein modification) in Pseudomonas viridiflava ICMP 13104.
